Anaplerotic Reactions in Nitrolancea hollandica Lb
Subsystem of EMBL GEMs Nitrolancea hollandica Lb, a genome-scale metabolic model of Nitrolancea hollandica Lb. It holds 4 reactions and 5 genes.
The model file names no subsystems; reactions are grouped by the subsystem or pathway that their identifiers have in BiGG, VMH, KEGG or MetaCyc, so a group may be only a fragment of its pathway.

- H2O + Diphosphate => H+ + 2 Phosphate in the cytosol. Inorganic diphosphatase (EC 3.6.1.1), encoded by WP_008474441.1 or WP_008475960.1 or WP_008479574.1.
- H2O + Inorganic triphosphate => H+ + Phosphate + Diphosphate in the cytosol. Inorganic triphosphatase (EC 3.6.1.25), encoded by WP_008474441.1.
- CO2 + H2O + Phosphoenolpyruvate => H+ + Oxaloacetate + Phosphate in the cytosol. Phosphoenolpyruvate carboxylase (EC 4.1.1.31), encoded by WP_008478951.1.
- ATP + Oxaloacetate => ADP + CO2 + Phosphoenolpyruvate in the cytosol. Phosphoenolpyruvate carboxykinase (EC 4.1.1.49), encoded by WP_008474475.1.

Genes: WP_008474441.1, WP_008475960.1, WP_008479574.1, WP_008478951.1, WP_008474475.1